One subsystem of EMBL GEMs Ancylobacter rudongensis CGMCC 1 1761, a genome-scale metabolic model of Ancylobacter rudongensis CGMCC 1 1761: 12 reactions and 9 genes.
The model file names no subsystems; reactions are grouped by the subsystem or pathway that their identifiers have in BiGG, VMH, KEGG or MetaCyc, so a group may be only a fragment of its pathway.

- H2O + Two linked disacharide pentapeptide and tripeptide murein units (uncrosslinked, middle of chain) => D-Alanine + Two linked disacharide tetrapeptide and tripeptide murein units (uncrosslinked, middle of chain) in the periplasm. Murein D,D-carboxypeptidase (murein5p3p) (periplasm) (EC 3.4.16.4), encoded by WP_091436814.1 or WP_091442709.1 or WP_091444435.1.
- H2O + Two linked disacharide tetrapeptide and tripeptide murein units (uncrosslinked, middle of chain) => D-Alanine + Two linked disacharide tripeptide murein units (uncrosslinked, middle of chain) in the periplasm. Murein L,D-carboxypeptidase (murein4p3p) (periplasm) (EC 3.4.17.13), no gene assigned.
- 2 Undecaprenyl-diphospho-N-acetylmuramoyl-(N-acetylglucosamine)-L-ala-D-glu-meso-2,6-diaminopimeloyl-D-ala-D-ala [cytosol] => 2 H+ [cytosol] + 2 Undecaprenyl diphosphate [cytosol] + Two linked disacharide pentapeptide murein units (uncrosslinked, middle of chain) [periplasm]. Murein polymerizing transglycosylase, encoded by WP_091438434.1 or WP_091441451.1 or WP_091441478.1 or WP_091442991.1 or (WP_091436319.1 and WP_091441451.1).
- Two linked disacharide pentapeptide murein units (uncrosslinked, middle of chain) => D-Alanine + Two disacharide linked murein units, pentapeptide crosslinked tetrapeptide (A2pm->D-ala) (middle of chain) in the periplasm. Murein crosslinking transpeptidase 1A:(A2pm->D-ala) (periplasm), no gene assigned.
- H2O + Two disacharide linked murein units, pentapeptide crosslinked tetrapeptide (A2pm->D-ala) (middle of chain) => D-Alanine + Two disacharide linked murein units, tetrapeptide corsslinked tetrapeptide (A2pm->D-ala) (middle of chain) in the periplasm. Murein D,D-carboxypeptidase (murein5px4p) (periplasm) (EC 3.4.16.4), encoded by WP_091436814.1 or WP_091442709.1 or WP_091444435.1.
- Two linked disacharide pentapeptide murein units (uncrosslinked, middle of chain) => D-Alanyl-D-alanine + Two disacharide linked murein units, pentapeptide corsslinked tripeptide (A2pm->A2pm) (middle of chain) in the periplasm. Murein crosslinking transpeptidase 1B:(A2pm->A2pm) (periplasm), no gene assigned.
- H2O + Two linked disacharide pentapeptide murein units (uncrosslinked, middle of chain) => D-Alanine + Two linked disacharide pentapeptide and tetrapeptide murein units (uncrosslinked, middle of chain) in the periplasm. Murein D,D-carboxypeptidase (murein5p5p) (periplasm) (EC 3.4.16.4), encoded by WP_091436814.1 or WP_091442709.1 or WP_091444435.1.
- H2O + Two linked disacharide pentapeptide and tetrapeptide murein units (uncrosslinked, middle of chain) => D-Alanine + Two linked disacharide tetrapeptide murein units (uncrosslinked, middle of chain) in the periplasm. Murein D,D-carboxypeptidase (murein5p4p) (periplasm) (EC 3.4.16.4), encoded by WP_091436814.1 or WP_091442709.1 or WP_091444435.1.
- H2O + Two linked disacharide tetrapeptide murein units (uncrosslinked, middle of chain) => D-Alanine + Two linked disacharide tetrapeptide and tripeptide murein units (uncrosslinked, middle of chain) in the periplasm. Murein L,D-carboxypeptidase (murein4p4p) (periplasm) (EC 3.4.17.13), no gene assigned.
- Undecaprenyl-diphospho-N-acetylmuramoyl-(N-acetylglucosamine)-L-ala-D-glu-meso-2,6-diaminopimeloyl-D-ala-D-ala [cytosol] + Two linked disacharide pentapeptide murein units (uncrosslinked, middle of chain) [periplasm] => H+ [cytosol] + Undecaprenyl diphosphate [cytosol] + Three linked disacharide pentapeptide murein units (uncrosslinked, middle of chain) [periplasm]. Murein polymerizing transglycosylase 2 (three linked units), encoded by WP_091441451.1 or WP_091441978.1 or (WP_091436319.1 and WP_091441451.1).
- Three linked disacharide pentapeptide murein units (uncrosslinked, middle of chain) => 2 D-Alanine + Three disacharide linked murein units (pentapeptide crosslinked tetrapeptide (A2pm->D-ala) tetrapeptide corsslinked tetrapeptide (A2pm->D-ala)) (middle of chain) in the periplasm. Murein crosslinking transpeptidase 1A:(A2pm->D-ala) (periplasm), no gene assigned.
- H2O + Three disacharide linked murein units (pentapeptide crosslinked tetrapeptide (A2pm->D-ala) tetrapeptide corsslinked tetrapeptide (A2pm->D-ala)) (middle of chain) => D-Alanine + Three disacharide linked murein units (tetrapeptide crosslinked tetrapeptide (A2pm->D-ala) & tetrapeptide corsslinked tetrapeptide (A2pm->D-ala)) (middle of chain) in the periplasm. Murein D,D-carboxypeptidase (murein5px4px4p) (periplasm) (EC 3.4.16.4), encoded by WP_091436814.1 or WP_091442709.1 or WP_091444435.1.

Genes: WP_091436814.1, WP_091442709.1, WP_091444435.1, WP_091438434.1, WP_091441451.1, WP_091441478.1, WP_091442991.1, WP_091436319.1, WP_091441978.1

Subsystem: Murein Biosynthesis